18 > 4 > 7 > 2
Solanum tuberosum, MapMan bin assignment (Mercator4 v7, UniTato)

Identifier: 18.4.7.2
Parent bin: 18 > 4 > 7

Genes assigned to this bin (1):
- Soltu.DM.01G002920
